MapMan bin: Cell cycle organisation > DNA replication > elongation > DNA-tracking platform > PCNA sliding clamp loader complex > component RFC2
Species: Capsicum annuum
Database: MapMan bin assignment (PLAZA 5.0)
Identifier: 13.2.3.4.2.2
Parent bin: Cell cycle organisation > DNA replication > elongation > DNA-tracking platform > PCNA sliding clamp loader complex

Genes assigned to this bin (1):
- CAN.G981.14
